Protein homeostasis > ubiquitin-proteasome system > membrane-associated protein degradation > chloroplast-associated protein degradation (CHLORAD) > protein retrotranslocase (SP2)
Daucus carota, MapMan bin assignment (PLAZA 5.0)

Identifier: 19.2.4.3.2
Parent bin: Protein homeostasis > ubiquitin-proteasome system > membrane-associated protein degradation > chloroplast-associated protein degradation (CHLORAD)

Genes assigned to this bin (1):
- DCAR_012247
